MapMan bin: Nucleotide metabolism > purines > ribonucleotide (RN) anabolism > N-succinyl 5-aminoimidazole-4-carboxamide RN synthase
Species: Carica papaya
Database: MapMan bin assignment (PLAZA 5.0)
Identifier: 6.1.1.7
Parent bin: Nucleotide metabolism > purines > ribonucleotide (RN) anabolism

Genes assigned to this bin (1):
- Cpa.g.sc198.38
